Hydrogen sulfide biosynthesis in Halostagnicola larsenii XH-48

Class: Sulfur metabolism. Proteins placed by automatic annotation (unreviewed entries).

Sub-pathway: sulfite from sulfate
Step 2 of 3: adenylyl-sulfate kinase (EC 2.7.1.25). Genes: HALLA_00275 (W0JT52)
  adenosine 5'-phosphosulfate + ATP = 3'-phosphoadenylyl sulfate + ADP + H(+) [RHEA:24152]
